Organism: Pinus taeda

Inferred computationally, by protein orthology, from the curated rice pathway; names of forms and residue numbers follow that pathway's proteins.

Steps in order:

Step 1. chorismate mutase
Equation: CRSM [plastid stroma] => prephenate [cytosol]
Catalyst: Homologues of chorismate mutase (LOC_OS01G55870.1) [cytosol], chorismate mutase activity (EC 5.4.99.5)
Where:
  CRSM = chorismic acid
  prephenate = prephenic acid
  Homologues of chorismate mutase (LOC_OS01G55870.1) = any of PITA_000035474-RA, PITA_000030258-RA
Next: step 2

Step 2. prephenate dehydratase
Equation: prephenate => phenylpyruvate + H2O + CO2
Location: cytosol
Catalyst: Homologues of prephenate dehydratase domain containing protein (LOC_OS09G39260.1), prephenate dehydratase activity (EC 4.2.1.51)
Where:
  phenylpyruvate = keto-phenylpyruvic acid
  Homologues of prephenate dehydratase domain containing protein (LOC_OS09G39260.1) = any of PITA_000025916-RA, PITA_000003782-RA, PITA_000033332-RA
Next: step 3

Step 3. aromatic amino acid transferase
Equation: phenylpyruvate + L-Glu => L-Phe + 2OG
Location: cytosol
Catalyst: Homologues of aminotransferase / tyrosine transaminase, aromatic-amino-acid:2-oxoglutarate transaminase activity (EC 2.6.1.57)
Where:
  L-Glu = L-glutamate(1-)
  L-Phe = L-phenylalanine zwitterion
  2OG = 2-oxoglutarate(2-)
  Homologues of aminotransferase / tyrosine transaminase = any of PITA_000095986-RA, PITA_000078677-RA, PITA_000084286-RA, PITA_000071365-RA, PITA_000046713-RA, PITA_000095346-RA, PITA_000022940-RA, PITA_000067825-RA, PITA_000003179-RA, PITA_000092964-RA, PITA_000036913-RA, PITA_000068204-RA
Leads on, in another pathway, to: Conversion of cytosolic phenylpyruvate into phenylacetaldehyde; Phenylalanine ammonia-lyase

Genes (17): PITA_000003179-RA, PITA_000003782-RA, PITA_000022940-RA, PITA_000025916-RA, PITA_000030258-RA, PITA_000033332-RA, PITA_000035474-RA, PITA_000036913-RA, PITA_000046713-RA, PITA_000067825-RA, PITA_000068204-RA, PITA_000071365-RA, PITA_000078677-RA, PITA_000084286-RA, PITA_000092964-RA, PITA_000095346-RA, PITA_000095986-RA

These steps make up the pathway: Phenylalanine biosynthesis I
Plant Reactome R-PTA-1119389; GO: obsolete L-phenylalanine biosynthetic process from chorismate via phenylpyruvate (GO:0033585)

Part of: Amino acid biosynthesis